Organism: Marinobacter nitratireducens. Proteins placed by automatic annotation (unreviewed entries).

Sub-pathway: 7,8-diaminononanoate from 8-amino-7-oxononanoate (SAM route)
Step 1 of 1: adenosylmethionine--8-amino-7-oxononanoate transaminase (EC 2.6.1.62). Genes: bioA (D777_01546, A0A072NFH3)
  (8S)-8-amino-7-oxononanoate + S-adenosyl-L-methionine = S-adenosyl-4-methylsulfanyl-2-oxobutanoate + (7R,8S)-7,8-diammoniononanoate [RHEA:16861]

Sub-pathway: biotin from 7,8-diaminononanoate
Step 1 of 2: dethiobiotin synthase (EC 6.3.3.3). Genes: bioD (D777_01900, A0A072N205)
  (7R,8S)-7,8-diammoniononanoate + CO2 + ATP = (4R,5S)-dethiobiotin + ADP + phosphate + 3 H(+) [RHEA:15805]
Step 2 of 2: biotin synthase (EC 2.8.1.6). Genes: bioB (D777_01897, A0A072N3J9)
  (4R,5S)-dethiobiotin + (sulfur carrier)-SH + 2 reduced [2Fe-2S]-[ferredoxin] + 2 S-adenosyl-L-methionine = (sulfur carrier)-H + biotin + 2 5'-deoxyadenosine + 2 L-methionine + 2 oxidized [2Fe-2S]-[ferredoxin] [RHEA:22060]

Not placed at a step:
Member: malonyl-[acyl-carrier protein] O-methyltransferase (EC 2.1.1.197). Genes: bioC (D777_01899, A0A072NEM7)
  malonyl-[ACP] + S-adenosyl-L-methionine = malonyl-[ACP] methyl ester + S-adenosyl-L-homocysteine [RHEA:17105]
Member: 8-amino-7-oxononanoate synthase (EC 2.3.1.47). Genes: bioF (D777_01898, A0A072N1K9)
  6-carboxyhexanoyl-[ACP] + L-alanine + H(+) = (8S)-8-amino-7-oxononanoate + holo-[ACP] + CO2 [RHEA:42288]

Pathway: biotin biosynthesis (cofactor biosynthesis) in Marinobacter nitratireducens.
